Benzoate degradation in Citrobacter amalonaticus YG8
Subsystem of AGORA2 Citrobacter amalonaticus YG8, a genome-scale metabolic model of Citrobacter amalonaticus YG8, version 2.01. It holds 10 reactions and 13 genes.

1. 2-Oxo-2,5-dihydrofuran-5-acetate delta3-delat2-isomerase (25K5O2AI), EC 5.3.3.4
   Muconolactone ⇌ 5-Oxo-4,5-dihydrofuran-2-acetate  (cytosol)
   Genes: Citrobacter_amalonaticus_YG8__.RAST.CDS.12

2. 3-oxoadipate enol-lactone hydrolase (OXOAEL), EC 3.1.1.24
   5-Oxo-4,5-dihydrofuran-2-acetate + Water → 3-Oxoadipate + proton  (cytosol)
   Genes: Citrobacter_amalonaticus_YG8__.RAST.CDS.690

3. protocatechuate 3,4-dioxygenase (34DCCBR), EC 1.13.11.3
   Protocatechuate + O2 → 3-Carboxy-cis,cis-muconate + 2 proton  (cytosol)
   Genes: Citrobacter_amalonaticus_YG8__.RAST.CDS.647 or Citrobacter_amalonaticus_YG8__.RAST.CDS.646

4. 2-Carboxy-2,5-dihydro-5-oxofuran-2-acetate lyase (decyclizing) (PCAB), EC 5.5.1.2
   2-Carboxy-2,5-dihydro-5-oxofuran-2-acetate ⇌ 3-Carboxy-cis,cis-muconate + proton  (cytosol)
   Genes: Citrobacter_amalonaticus_YG8__.RAST.CDS.4000 or Citrobacter_amalonaticus_YG8__.RAST.CDS.691

5. benzoate 1,2-dioxygenase (BZ12DOX), EC 1.14.12.10
   benzoate + proton + Nicotinamide adenine dinucleotide - reduced + O2 → cis-1,2-dihydroxycyclohexa-3,5-diene-1-carboxylate + Nicotinamide adenine dinucleotide  (cytosol)
   Genes: Citrobacter_amalonaticus_YG8__.RAST.CDS.15 or Citrobacter_amalonaticus_YG8__.RAST.CDS.14

6. 1,2-dihydrodihydroxybenzoate dehydrogenase (BZDIOLDH), EC 1.3.1.25
   cis-1,2-dihydroxycyclohexa-3,5-diene-1-carboxylate + Nicotinamide adenine dinucleotide → Catechol + Carbon dioxide + proton + Nicotinamide adenine dinucleotide - reduced  (cytosol)
   Genes: Citrobacter_amalonaticus_YG8__.RAST.CDS.17

7. catechol 1,2-dioxygenase (CATDOX), EC 1.13.11.1
   Catechol + O2 → cis,cis-Muconate + proton  (cytosol)
   Genes: Citrobacter_amalonaticus_YG8__.RAST.CDS.13

8. muconate cycloisomerase (MUCCYCI), EC 5.5.1.1
   cis,cis-Muconate + proton ⇌ mucolactone  (cytosol)
   Genes: Citrobacter_amalonaticus_YG8__.RAST.CDS.11

9. Benzoate 1,2-dioxygenase, NADP (BZ12DOXy), EC 1.14.12.10
   benzoate + proton + Nicotinamide adenine dinucleotide phosphate - reduced + O2 → cis-1,2-dihydroxycyclohexa-3,5-diene-1-carboxylate + Nicotinamide adenine dinucleotide phosphate  (cytosol)
   Genes: Citrobacter_amalonaticus_YG8__.RAST.CDS.15 or Citrobacter_amalonaticus_YG8__.RAST.CDS.14

10. 4-carboxymuconolactone decarboxylase (CMLDC), EC 4.1.1.44
   2-Carboxy-2,5-dihydro-5-oxofuran-2-acetate + proton → 5-Oxo-4,5-dihydrofuran-2-acetate + Carbon dioxide  (cytosol)
   Genes: Citrobacter_amalonaticus_YG8__.RAST.CDS.1164 or Citrobacter_amalonaticus_YG8__.RAST.CDS.689